# Cell wall organisation > cutin and suberin > cutin polyester biosynthesis > cutin synthase (CD)

Organism: Zoysia japonica ssp. nagirizaki
Source: MapMan bin assignment (PLAZA 5.0)

Genes assigned to this bin (1):
- Zjn_sc00017.1.g07780.1.sm.mk

Identifier: 21.9.5.2
Parent bin: Cell wall organisation > cutin and suberin > cutin polyester biosynthesis
